Starch and sucrose metabolism - Methanoplanus endosymbiosus
KEGG pathway mend00500
Organism: Methanoplanus endosymbiosus (Prokaryotes > Archaea > Methanobacteriota > Methanoplanus)
Genes are placed on KEGG's reference pathway by orthology. The organism may not use every step.
Class: Metabolism > Carbohydrate metabolism

[Reactions]
  D-Glucose 1-phosphate => UDP-glucose. UTP + D-Glucose 1-phosphate <=> Diphosphate + UDP-glucose (R00289, EC 2.7.7.9). Catalysed by UTP--glucose-1-phosphate uridylyltransferase: galU (L6E24_05380).
  D-Glucose 1-phosphate <=> D-Glucose 6-phosphate (R08639, EC 5.4.2.2). Catalysed by phosphomannomutase / phosphoglucomutase: glmM (L6E24_01060).
  D-Glucose 1-phosphate => CDP-glucose. CTP + D-Glucose 1-phosphate <=> Diphosphate + CDP-glucose (R00956, EC 2.7.7.33). Catalysed by glucose-1-phosphate cytidylyltransferase: L6E24_09810.
  D-Glucose 6-phosphate <=> D-Fructose 6-phosphate (R00771, EC 5.3.1.9). Catalysed by glucose-6-phosphate isomerase, archaeal: L6E24_08880.
